Organism: Zea mays
Source: MapMan bin assignment (MapMan store resource 537)

Genes assigned to this bin (1):
- LOC100193220 (uncharacterized LOC100193220)

MapMan bin: Amino acid metabolism > amino acid degradation > proline > delta-1-pyrroline-5-carboxylate dehydrogenase
Identifier: 4.6.3.2
Parent bin: Amino acid metabolism > amino acid degradation > proline
